Pathway: Alanine, aspartate and glutamate metabolism - Campylobacter sp. RM16704
KEGG pathway camr00250
Organism: Campylobacter sp. RM16704 (Prokaryotes > Bacteria > Campylobacterota > Campylobacter)
Derived from the reference map by orthology, which does not show that the pathway is active here.
Class: Metabolism > Amino acid metabolism

Reactions
L-Glutamate <=> Ammonia + 2-Oxoglutarate. L-Glutamate + NADP+ + H2O <=> 2-Oxoglutarate + Ammonia + NADPH + H+ (R00248, EC 1.4.1.4). Catalysed by glutamate dehydrogenase (NADP+): gdhA (CAQ16704_1302).
L-Glutamate => L-Glutamine. ATP + L-Glutamate + Ammonia <=> ADP + Orthophosphate + L-Glutamine (R00253, EC 6.3.1.2). Catalysed by glutamine synthetase: glnA (CAQ16704_0999).
L-Glutamine => Ammonia + L-Glutamate. L-Glutamine + H2O <=> L-Glutamate + Ammonia (R00256, EC 3.5.1.2, 6.3.5.5). Catalysed by carbamoyl-phosphate synthase large subunit: carB (CAQ16704_1403); carbamoyl-phosphate synthase small subunit: carA (CAQ16704_0384); phosphoribosylformylglycinamidine synthase subunit PurQ / glutaminase: purQ (CAQ16704_0838).
L-Glutamine => Carbamoyl phosphate. 2 ATP + L-Glutamine + HCO3- + H2O <=> 2 ADP + Orthophosphate + L-Glutamate + Carbamoyl phosphate (R00575, EC 6.3.5.5). Catalysed by carbamoyl-phosphate synthase large subunit: carB; carbamoyl-phosphate synthase small subunit: carA.
L-Glutamine => D-Glucosamine 6-phosphate. L-Glutamine + D-Fructose 6-phosphate <=> L-Glutamate + D-Glucosamine 6-phosphate (R00768, EC 2.6.1.16). Catalysed by glutamine---fructose-6-phosphate transaminase (isomerizing): glmS (CAQ16704_0441).
L-Glutamine => 5-Phosphoribosylamine. 5-Phosphoribosylamine + Diphosphate + L-Glutamate <=> L-Glutamine + 5-Phospho-alpha-D-ribose 1-diphosphate + H2O (R01072, EC 2.4.2.14). Catalysed by amidophosphoribosyltransferase: purF (CAQ16704_1416).
(S)-1-Pyrroline-5-carboxylate <=> L-Glutamate. (S)-1-Pyrroline-5-carboxylate + NAD+ + 2 H2O <=> L-Glutamate + NADH + H+ (R00707, EC 1.2.1.88). Catalysed by RHH-type transcriptional regulator, proline utilization regulon repressor / proline dehydrogenase / delta 1-pyrroline-5-carboxylate dehydrogenase: putA (CAQ16704_0373).
(S)-1-Pyrroline-5-carboxylate <=> L-Glutamate. (S)-1-Pyrroline-5-carboxylate + NADP+ + 2 H2O <=> L-Glutamate + NADPH + H+ (R00708, EC 1.2.1.88). Catalysed by RHH-type transcriptional regulator, proline utilization regulon repressor / proline dehydrogenase / delta 1-pyrroline-5-carboxylate dehydrogenase: putA.
L-Aspartate <=> Oxaloacetate. L-Aspartate + 2-Oxoglutarate <=> Oxaloacetate + L-Glutamate (R00355, EC 2.6.1.1). Catalysed by aspartate aminotransferase: aspB (CAQ16704_0617).
L-Asparagine => L-Aspartate. L-Asparagine + H2O <=> L-Aspartate + Ammonia (R00485, EC 3.5.1.1). Catalysed by L-asparaginase: CAQ16704_0551, ansB (CAQ16704_0080); L-asparaginase / beta-aspartyl-peptidase: CAQ16704_1401.
L-Aspartate => Fumarate. L-Aspartate <=> Fumarate + Ammonia (R00490, EC 4.3.1.1). Catalysed by aspartate ammonia-lyase: aspA (CAQ16704_0140).
L-Aspartate <=> D-Aspartate (R00491, EC 5.1.1.13). Catalysed by aspartate racemase: CAQ16704_0811.
L-Aspartate => N6-(1,2-Dicarboxyethyl)-AMP. GTP + IMP + L-Aspartate <=> GDP + Orthophosphate + N6-(1,2-Dicarboxyethyl)-AMP (R01135, EC 6.3.4.4). Catalysed by adenylosuccinate synthase: purA (CAQ16704_0380).
N6-(1,2-Dicarboxyethyl)-AMP => Fumarate. N6-(1,2-Dicarboxyethyl)-AMP <=> Fumarate + AMP (R01083, EC 4.3.2.2). Catalysed by adenylosuccinate lyase: purB (CAQ16704_0024).
L-Aspartate => N-Carbamoyl-L-aspartate. Carbamoyl phosphate + L-Aspartate <=> Orthophosphate + N-Carbamoyl-L-aspartate (R01397, EC 2.1.3.2). Catalysed by aspartate carbamoyltransferase catalytic subunit: pyrB (CAQ16704_1040).
L-Aspartate => N-(L-Arginino)succinate. ATP + L-Citrulline + L-Aspartate <=> AMP + Diphosphate + N-(L-Arginino)succinate (R01954, EC 6.3.4.5). Catalysed by argininosuccinate synthase: argG (CAQ16704_0786).
N-(L-Arginino)succinate => Fumarate. N-(L-Arginino)succinate <=> Fumarate + L-Arginine (R01086, EC 4.3.2.1). Catalysed by argininosuccinate lyase: argH (CAQ16704_0286).

Compounds on the reference map, across all species
Ammonia; Pyruvate; L-Glutamate; 2-Oxoglutarate; Oxaloacetate; L-Alanine; Succinate; L-Aspartate; L-Glutamine; Fumarate; L-Asparagine; Citrate; Carbamoyl phosphate; Succinate semialdehyde; 4-Aminobutanoate; D-Glucosamine 6-phosphate; D-Aspartate; N-Carbamoyl-L-aspartate; 2-Oxoglutaramate; N-Acetyl-L-aspartate; 2-Oxosuccinamate; 5-Phosphoribosylamine; N-(L-Arginino)succinate; N6-(1,2-Dicarboxyethyl)-AMP; (S)-1-Pyrroline-5-carboxylate; N-Acetylaspartylglutamate; beta-Citryl-L-glutamate; N-Acetylaspartylglutamylglutamate

Related pathways
Glycolysis / Gluconeogenesis; Citrate cycle (TCA cycle); Arginine biosynthesis; Purine metabolism; Pyrimidine metabolism; Glycine, serine and threonine metabolism; Monobactam biosynthesis; Lysine biosynthesis; Arginine and proline metabolism; Histidine metabolism; Cyanoamino acid metabolism; D-Amino acid metabolism; Glutathione metabolism; Amino sugar and nucleotide sugar metabolism; Pyruvate metabolism; Glyoxylate and dicarboxylate metabolism; Butanoate metabolism; Nicotinate and nicotinamide metabolism; Pantothenate and CoA biosynthesis; Porphyrin metabolism; Nitrogen metabolism
